Planktothrix_rubescens_NIVA-CYA_407_net_KBase_model (jackmeersman/ComputationalBiologyResearch): Metabolism of xenobiotics by cytochrome P450
Organism: Planktothrix rubescens
19 reactions and 3 genes.
The model file names no subsystems; reactions are grouped by the subsystem or pathway that their identifiers have in BiGG, VMH, KEGG or MetaCyc, so a group may be only a fragment of its pathway.

reaction | equation | compartment | EC | gene rule | PMID
rxn04895_c0: 1 1 dichloroethylene epoxide glutathione S chloroepoxyethyltransferase 2 S glutathionylacetyl chloride forming | GSH + 2,2-Dichlorooxirane <-> H+ + Cl- + 2-(S-Glutathionyl)acetyl chloride | cytosol_0 | 2.5.1.18 | kb|g.208432.CDS.1416 | -
rxn04896_c0: chloroacetyl chloride glutathione S chloroacetyltransferase | GSH + Chloroacetyl chloride <-> H+ + Cl- + S-(2-Chloroacetyl)glutathione | cytosol_0 | 2.5.1.18 | kb|g.208432.CDS.1416 | -
rxn07181_c0: 2 S glutathionylacetyl chloride glutathione 2 S glutathionylacetyltransferase | GSH + 2-(S-Glutathionyl)acetyl chloride <-> H+ + Cl- + 2-(S-Glutathionyl)acetyl glutathione | cytosol_0 | 2.5.1.18 | kb|g.208432.CDS.1416 | -
rxn04903_c0: trichloroethene glutathione S 1 2 dichlorovinyltransferase | GSH + TCE <-> H+ + Cl- + DCVG | cytosol_0 | 2.5.1.18 | kb|g.208432.CDS.1416 | -
rxn04810_c0: 1R glutathionyl 2R hydroxy 1 2 dihydronaphthalene glutathione lyase epoxide forming | GSH + (1S,2R)-Naphthalene epoxide <-> (1R)-Glutathionyl-(2R)-hydroxy-1,2-dihydronaphthalene | cytosol_0 | 2.5.1.18 | kb|g.208432.CDS.1416 | -
rxn04830_c0: 1 nitro 7 hydroxy 8 glutathionyl 7 8 dihydronaphthalene glutathione lyase epoxide forming | GSH + 1-Nitronaphthalene-7,8-oxide <-> 1-Nitro-7-hydroxy-8-glutathionyl-7,8-dihydronaphthalene | cytosol_0 | 2.5.1.18 | kb|g.208432.CDS.1416 | -
rxn04916_c0: 1 2 dibromoethane glutathione ethylenetransferase episulfonium forming | GSH + 1,2-Dibromoethane <-> H+ + 2 HBr + Glutathione episulfonium ion | cytosol_0 | 2.5.1.18 | kb|g.208432.CDS.1416 | -
rxn04919_c0: 2 bromoacetaldehyde glutathione S formylmethyltransferase | GSH + 2-Bromoacetaldehyde <-> H+ + HBr + S-(Formylmethyl)glutathione | cytosol_0 | 2.5.1.18 | kb|g.208432.CDS.1416 | -
rxn04831_c0: 1 nitro 7 glutathionyl 8 hydroxy 7 8 dihydronaphthalene glutathione lyase epoxide forming | GSH + 1-Nitronaphthalene-7,8-oxide <-> 1-Nitro-7-glutathionyl-8-hydroxy-7,8-dihydronaphthalene | cytosol_0 | 2.5.1.18 | kb|g.208432.CDS.1416 | -
rxn04809_c0: 1R hydroxy 2R glutathionyl 1 2 dihydronaphthalene glutathione lyase epoxide forming | GSH + (1R,2S)-Naphthalene epoxide <-> (1R)-Hydroxy-(2R)-glutathionyl-1,2-dihydronaphthalene | cytosol_0 | 2.5.1.18 | kb|g.208432.CDS.1416 | -
rxn04832_c0: 1 nitro 5 hydroxy 6 glutathionyl 5 6 dihydronaphthalene glutathione lyase epoxide forming | GSH + 1-Nitronaphthalene-5,6-oxide <-> 1-Nitro-5-hydroxy-6-glutathionyl-5,6-dihydronaphthalene | cytosol_0 | 2.5.1.18 | kb|g.208432.CDS.1416 | -
rxn04894_c0: S 2 2 dichloro 1 hydroxyethyl glutathione 2 2 dichloroacetaldehyde lyase glutathione forming | GSH + 2,2-Dichloroacetaldehyde <-> S-(2,2-Dichloro-1-hydroxy)ethyl glutathione | cytosol_0 | 2.5.1.18 | kb|g.208432.CDS.1416 | -
rxn04833_c0: 1 nitro 5 glutathionyl 6 hydroxy 5 6 dihydronaphthalene glutathione lyase epoxide forming | GSH + 1-Nitronaphthalene-5,6-oxide <-> 1-Nitro-5-glutathionyl-6-hydroxy-5,6-dihydronaphthalene | cytosol_0 | 2.5.1.18 | kb|g.208432.CDS.1416 | -
rxn04872_c0: 3 4 dihydro 3 hydroxy 4 S glutathionyl bromobenzene glutathione lyase epoxide forming | GSH + Bromobenzene-3,4-oxide <-> 3,4-Dihydro-3-hydroxy-4-S-glutathionyl bromobenzene | cytosol_0 | 2.5.1.18 | kb|g.208432.CDS.1416 | -
rxn04811_c0: 1S hydroxy 2S glutathionyl 1 2 dihydronaphthalene glutathione lyase epoxide forming | GSH + (1S,2R)-Naphthalene epoxide <-> (1S)-Hydroxy-(2S)-glutathionyl-1,2-dihydronaphthalene | cytosol_0 | 2.5.1.18 | kb|g.208432.CDS.1416 | -
rxn04908_c0: Trichloroethanol:NAD+ oxidoreductase | NADH + H+ + Chloral hydrate <-> H2O + NAD + Trichloroethanol | cytosol_0 | 1.1.1.1 | kb|g.208432.CDS.1369 or kb|g.208432.CDS.453 | -
rxn04887_c0: 7 8 dihydro 7 hydroxy 8 S glutathionyl benzoapyrene hydrolase | GSH + Benzo[a]pyrene-7,8-diol <-> H2O + 7,8-Dihydro-7-hydroxy-8-S-glutathionyl-benzo[a]pyrene | cytosol_0 | 2.5.1.18 | kb|g.208432.CDS.1416 | -
rxn04873_c0: 2 3 dihydro 2 S glutathionyl 3 hydroxy bromobenzene glutathione lyase epoxide forming | GSH + Bromobenzene-2,3-oxide <-> 2,3-Dihydro-2-S-glutathionyl-3-hydroxy bromobenzene | cytosol_0 | 2.5.1.18 | kb|g.208432.CDS.1416 | -
rxn04886_c0: 4 5 dihydro 4 hydroxy 5 S glutathionyl benzoapyrene glutathione lyase epoxide forming | GSH + Benzo[a]pyrene-4,5-oxide <-> 4,5-Dihydro-4-hydroxy-5-S-glutathionyl-benzo[a]pyrene | cytosol_0 | 2.5.1.18 | kb|g.208432.CDS.1416 | -